One subsystem of Pseudomonas_veronii_1YdBTEX2_SEED_model (auz107/DS_Lab), a genome-scale metabolic model of Pseudomonas veronii 1YdBTEX2: 5 reactions and 16 genes.
The model file names no subsystems; reactions are grouped by the subsystem or pathway that their identifiers have in BiGG, VMH, KEGG or MetaCyc, so a group may be only a fragment of its pathway.

- (S)-3-Hydroxybutyryl-CoA <-> (R)-3-Hydroxybutanoyl-CoA in the cytosol_0. (S)-3-Hydroxybutanoyl-CoA 3-epimerase (EC 5.1.2.3), encoded by kb|g.31903.CDS.4647 or kb|g.31903.CDS.4638.
- (S)-3-Hydroxybutyryl-CoA + NAD <-> H+ + NADH + Acetoacetyl-CoA in the cytosol_0. (S)-3-Hydroxybutanoyl-CoA:NAD+ oxidoreductase (EC 1.1.1.35), encoded by (kb|g.31903.CDS.4647 or kb|g.31903.CDS.4638 or kb|g.31903.CDS.784) and kb|g.31903.CDS.4647.
- 2 Acetyl-CoA <-> CoA + Acetoacetyl-CoA in the cytosol_0. Acetyl-CoA:acetyl-CoA C-acetyltransferase (EC 2.3.1.16), encoded by (kb|g.31903.CDS.5084 or kb|g.31903.CDS.4788 or kb|g.31903.CDS.2663 or kb|g.31903.CDS.1643 or kb|g.31903.CDS.4034 or kb|g.31903.CDS.3584 or kb|g.31903.CDS.1978) or (kb|g.31903.CDS.5084 or kb|g.31903.CDS.2123 or kb|g.31903.CDS.4788 or kb|g.31903.CDS.4034 or kb|g.31903.CDS.1978).
- (S)-3-Hydroxybutyryl-CoA <-> Crotonyl-CoA + H2O in the cytosol_0. (S)-3-Hydroxybutanoyl-CoA hydro-lyase (EC 4.2.1.17), encoded by kb|g.31903.CDS.4638 or kb|g.31903.CDS.5636 or kb|g.31903.CDS.585 or kb|g.31903.CDS.2969.
- Crotonyl-CoA + FADH2 -> FAD + Butyryl-CoA in the cytosol_0. Butanoyl-CoA:oxygen 2-oxidoreductase (EC 1.3.99.-), encoded by kb|g.31903.CDS.3925 or kb|g.31903.CDS.3565.

Subsystem: Fatty Acid Degradation